Nitrogen metabolism in Ceratocystis platani

Class: Energy metabolism. Proteins placed by automatic annotation (unreviewed entries).

Member: glutamate synthase (NADH) (EC 1.4.1.14). Genes: glt1 (CFO_g3066, A0A0F8B0R8)
  2 L-glutamate + NAD(+) = L-glutamine + 2-oxoglutarate + NADH + H(+) [RHEA:13753]
